One subsystem of EMBL GEMs Caldicellulosiruptor saccharolyticus DSM 8903, a genome-scale metabolic model of Caldicellulosiruptor saccharolyticus DSM 8903: 17 reactions and 21 genes.
The model file names no subsystems; reactions are grouped by the subsystem or pathway that their identifiers have in BiGG, VMH, KEGG or MetaCyc, so a group may be only a fragment of its pathway.

- Ethanol + NADP+ <-> Acetaldehyde + H+ + NADPH in the cytosol. Alcohol dehydrogenase (ethanol, NADP) (EC 1.1.1.1, 1.1.1.184, 1.1.1.2), encoded by WP_011916279.1.
- D-Glycerate 2-phosphate <-> H2O + Phosphoenolpyruvate in the cytosol. Enolase (EC 4.2.1.11), encoded by WP_011917471.1.
- ADP + H+ + Phosphoenolpyruvate -> ATP + Pyruvate in the cytosol. Pyruvate kinase (EC 2.7.1.40), encoded by WP_011917350.1.
- L-Lactate + NAD+ <-> H+ + NADH + Pyruvate in the cytosol. L-lactate dehydrogenase (EC 1.1.1.27), encoded by WP_011916587.1.
- ATP + D-Glucose -> ADP + D-Glucose 6-phosphate + H+ in the cytosol. Hexokinase (D-glucose:ATP) (EC 2.7.1.2), encoded by WP_011916346.1.
- GTP + Oxaloacetate -> CO2 + GDP + Phosphoenolpyruvate in the cytosol. PEPCK re (EC 4.1.1.32), encoded by WP_011915887.1.
- ATP + D-Fructose 6-phosphate -> ADP + D-Fructose 1,6-bisphosphate + H+ in the cytosol. Phosphofructokinase (EC 2.7.1.11), encoded by WP_011917349.1 or WP_011917870.1.
- D-Fructose 1,6-bisphosphate <-> Dihydroxyacetone phosphate + Glyceraldehyde 3-phosphate in the cytosol. Fructose-bisphosphate aldolase (EC 4.1.2.13), encoded by WP_011915945.1 or WP_011916728.1.
- Dihydroxyacetone phosphate <-> Glyceraldehyde 3-phosphate in the cytosol. Triose-phosphate isomerase (EC 5.3.1.1), encoded by WP_011917473.1.
- Glyceraldehyde 3-phosphate + NAD+ + Phosphate <-> 3-Phospho-D-glyceroyl phosphate + H+ + NADH in the cytosol. Glyceraldehyde-3-phosphate dehydrogenase (EC 1.2.1.59), encoded by WP_011917474.1.
- 3-Phospho-D-glycerate + ATP <-> 3-Phospho-D-glyceroyl phosphate + ADP in the cytosol. Phosphoglycerate kinase (EC 2.7.2.3), encoded by WP_011917473.1.
- D-Glycerate 2-phosphate <-> 3-Phospho-D-glycerate in the cytosol. Phosphoglycerate mutase (EC 5.4.2.12), encoded by WP_011917406.1 or WP_011917472.1.
- Glycogen -> Branching glycogen in the cytosol. 1,4-alpha-glucan branching enzyme (glycogen -> bglycogen) (EC 2.4.1.18), encoded by WP_011916352.1.
- Branching glycogen -> Glycogen in the cytosol. Glycogen debranching enzyme (bglycogen -> glycogen) (EC 2.4.1.18), no gene assigned.
- Glycogen + Phosphate -> D-Glucose 1-phosphate in the cytosol. Glycogen phosphorylase, encoded by WP_011916022.1 or WP_011916348.1 or WP_011916352.1.
- ATP + D-Glucose 1-phosphate + H+ -> ADPglucose + Diphosphate in the cytosol. Glucose-1-phosphate adenylyltransferase (EC 2.7.7.27), encoded by WP_011916350.1 or WP_011916351.1.
- ADPglucose -> ADP + Glycogen + H+ in the cytosol. Glycogen synthase (ADPGlc) (EC 2.4.1.21), encoded by WP_011915748.1 or WP_011916349.1.

Subsystem: Glycolysis / Gluconeogenesis